A KEGG organism pathway
Organism: Shewanella japonica (Prokaryotes > Bacteria > other Gammaproteobacteria > Shewanella)
The steps and any description are KEGG's general ones. This genome's genes are matched to them by orthology.

## Reaction sequence 1
(1) 3-Phospho-D-glycerate => 3-Phosphonooxypyruvate. 3-Phospho-D-glycerate + NAD+ <=> 3-Phosphonooxypyruvate + NADH + H+ (R01513, EC 1.1.1.95). Catalysed by D-3-phosphoglycerate dehydrogenase / 2-oxoglutarate reductase: SJ2017_0729.
(2) 3-Phosphonooxypyruvate => O-Phospho-L-serine. O-Phospho-L-serine + 2-Oxoglutarate <=> 3-Phosphonooxypyruvate + L-Glutamate (R04173, EC 2.6.1.52). Catalysed by phosphoserine aminotransferase: SJ2017_2124.
(3) O-Phospho-L-serine => L-Serine. O-Phospho-L-serine + H2O <=> L-Serine + Orthophosphate (R00582, EC 3.1.3.3). Catalysed by phosphoserine phosphatase: SJ2017_3146.

## Reaction sequence 2 (genes listed for only part of it)
(1) Glycine => L-Serine. 5,10-Methylenetetrahydrofolate + Glycine + H2O <=> Tetrahydrofolate + L-Serine (R00945, EC 2.1.2.1). Catalysed by glycine hydroxymethyltransferase: SJ2017_3124.
(2) L-Serine => Hydroxypyruvate. L-Serine + Glyoxylate <=> Hydroxypyruvate + Glycine (R00588, EC 2.6.1.45). Catalysed by alanine-glyoxylate transaminase / serine-glyoxylate transaminase / serine-pyruvate transaminase: SJ2017_3809.
(3) Hydroxypyruvate => D-Glycerate. D-Glycerate + NAD+ <=> Hydroxypyruvate + NADH + H+ (R01388, EC 1.1.1.29). Catalysed by glycerate dehydrogenase: SJ2017_1113.
(4) D-Glycerate => 2-Phospho-D-glycerate. Reaction R08572. No gene is listed for this step.
(5) 2-Phospho-D-glycerate <=> Phosphoenolpyruvate. 2-Phospho-D-glycerate <=> Phosphoenolpyruvate + H2O (R00658, EC 4.2.1.11). Catalysed by enolase 1/2/3: SJ2017_3107.
(6) Phosphoenolpyruvate => Oxaloacetate. Orthophosphate + Oxaloacetate <=> H2O + Phosphoenolpyruvate + CO2 (R00345, EC 4.1.1.31). Catalysed by phosphoenolpyruvate carboxylase: SJ2017_3954.
(7) Oxaloacetate => (S)-Malate. (S)-Malate + NAD+ <=> Oxaloacetate + NADH + H+ (R00342, EC 1.1.1.37). Catalysed by malate dehydrogenase: SJ2017_0779.
(8) (S)-Malate => L-Malyl-CoA. Reaction R01256. No gene is listed for this step.
(9) L-Malyl-CoA => Glyoxylate. Reaction R00473. No gene is listed for this step.
(10) Glyoxylate => Glycine. Reaction R00588 (SJ2017_3809), as in step 2 of reaction sequence 2.

## Reaction sequence 3 (genes listed for only part of it)
(1) Formaldehyde => Glycerone. Reaction R01440. No gene is listed for this step.
(2) Glycerone => Glycerone phosphate. Reaction R01011. No gene is listed for this step.
(3) Glycerone phosphate <=> D-Fructose 1,6-bisphosphate. D-Fructose 1,6-bisphosphate <=> Glycerone phosphate + D-Glyceraldehyde 3-phosphate (R01068, EC 4.1.2.13). Catalysed by fructose-bisphosphate aldolase, class II: SJ2017_3375.
(4) D-Fructose 1,6-bisphosphate => D-Fructose 6-phosphate. D-Fructose 1,6-bisphosphate + H2O <=> D-Fructose 6-phosphate + Orthophosphate (R00762, EC 3.1.3.11). Catalysed by fructose-1,6-bisphosphatase I: SJ2017_0702.

## Further reactions
* Acetate <=> Acetyl phosphate. ATP + Acetate <=> ADP + Acetyl phosphate (R00315, EC 2.7.2.1). Catalysed by acetate kinase: SJ2017_2636.
* Acetyl phosphate <=> Acetyl-CoA. Acetyl-CoA + Orthophosphate <=> CoA + Acetyl phosphate (R00230, EC 2.3.1.8). Catalysed by phosphate acetyltransferase: SJ2017_2637.
* Acetate <=> Acetyl-CoA. ATP + Acetate + CoA <=> AMP + Diphosphate + Acetyl-CoA (R00235, EC 6.2.1.1). Catalysed by acetyl-CoA synthetase: SJ2017_1674.
* (2R)-3-Sulfolactate => 3-Sulfopyruvate. (2R)-3-Sulfolactate + NAD+ <=> 3-Sulfopyruvate + NADH + H+ (R07136, EC 1.1.1.37). Catalysed by malate dehydrogenase: SJ2017_0779.
* L-Serine => 5,10-Methylenetetrahydromethanopterin. L-Serine + 5,6,7,8-Tetrahydromethanopterin <=> 5,10-Methylenetetrahydromethanopterin + Glycine + H2O (R09099, EC 2.1.2.1). Catalysed by glycine hydroxymethyltransferase: SJ2017_3124.
* 2-Phospho-D-glycerate <=> 3-Phospho-D-glycerate (R01518, EC 5.4.2.12). Catalysed by 2,3-bisphosphoglycerate-independent phosphoglycerate mutase: SJ2017_4149.
* Formate => CO2. Formate + NAD+ <=> H+ + CO2 + NADH (R00519, EC 1.17.1.9). Catalysed by formate dehydrogenase major subunit: SJ2017_4068, SJ2017_4072, SJ2017_3511; formate dehydrogenase iron-sulfur subunit: SJ2017_4067, SJ2017_4071; formate dehydrogenase subunit gamma: SJ2017_4066, SJ2017_4070.
* Pyruvate => Phosphoenolpyruvate. ATP + Pyruvate + H2O <=> AMP + Phosphoenolpyruvate + Orthophosphate (R00199, EC 2.7.9.2). Catalysed by pyruvate, water dikinase: SJ2017_2319.
* S-(Hydroxymethyl)glutathione => S-Formylglutathione. S-(Hydroxymethyl)glutathione + NAD+ <=> S-Formylglutathione + NADH + H+ (R06983, EC 1.1.1.284). Catalysed by S-(hydroxymethyl)glutathione dehydrogenase / alcohol dehydrogenase: SJ2017_4194.
* S-Formylglutathione => Formate. S-Formylglutathione + H2O <=> Formate + Glutathione (R00527, EC 3.1.2.12). Catalysed by S-formylglutathione hydrolase: SJ2017_4193.

Name of this pathway: Methane metabolism - Shewanella japonica
KEGG pathway sja00680
Class: Metabolism > Energy metabolism

## Modules complete in this genome
* Serine biosynthesis, glycerate-3P => serine (M00020)
